2-oxoisovalerate decarboxylation to isobutanoyl-CoA

Organism: Zea mays CML322
Source: MaizeGDB_E2P2_CML322 E2P2 pathway table (computationally predicted pathway/genome database)

Identifier: PWY-5046
Synonyms: branched-chain α-keto acid dehydrogenase system; branched-chain α-keto acid dehydrogenase complex; branched-chain 2-oxo acid dehydrogenase complex; branched-chain 2-oxo acid dehydrogenase system
Pathway class: Respiration
Evidence in the reference record: computational

Summary (from the reference record of this pathway):
General information: Branched-chain α-keto acid dehydrogenase, also known as BCKDH, is a mitochondrial multienzyme complex that catalyzes the oxidative decarboxylation of branched-chain α-keto acids, which are the result of the deamination of branched-chain amino acids, such as L-leucine, L-isoleucine and L-valine (see superpathway of leucine, valine, and isoleucine biosynthesis). BCKDH is composed of three catalytic units: (i) a branched-chain α-keto acid decarboxylase, also refered to as E1 subunit (EC 1.2.4.4). This subunit is itself composed of two types of subunits: E1α and E1β; (ii) a dihydrolipoyl transacylase, E2 (EC 2.3.1.168), which was shown to form a 24-mer core with octagonal symmetry [PMID 10933498]; and (iii) a dihydrolipoyl dehydrogenase E3 (EC 1.8.1.4).

Reactions in order:
1. 3-methyl-2-oxobutanoate + a [BCAA dehydrogenase E2 protein] N6-lipoyl-L-lysine + H+ => an [apo BCAA dehydrogenase E2 protein] N6-S-[2-methylpropanoyl]dihydrolipoyl-L-lysine + CO2 (EC 1.2.4.4; 1.2.4.4-RXN)
   enzyme: 3-methyl-2-oxobutanoate dehydrogenase (2-methylpropanoyl-transferring), encoded by Zm00025ab064170, Zm00025ab113500, Zm00025ab120400, Zm00025ab135020, Zm00025ab159450, Zm00025ab200840, Zm00025ab256380, Zm00025ab353210, Zm00025ab356820, Zm00025ab404680, Zm00025ab424840
   follows step 3
2. an [apo BCAA dehydrogenase E2 protein] N6-S-[2-methylpropanoyl]dihydrolipoyl-L-lysine + coenzyme A => isobutanoyl-CoA + an [apo BCAA dehydrogenase E2 protein] N6-dihydrolipoyl-L-lysine (EC 2.3.1.168; 2.3.1.168-RXN)
   enzyme: dihydrolipoyllysine-residue (2-methylpropanoyl)transferase, encoded by Zm00025ab134600
3. an [apo BCAA dehydrogenase E2 protein] N6-dihydrolipoyl-L-lysine + NAD+ <=> a [BCAA dehydrogenase E2 protein] N6-lipoyl-L-lysine + NADH + H+ (EC 1.8.1.4; RXN-7719)
   enzyme: dihydrolipoyl dehydrogenase, encoded by Zm00025ab135020, Zm00025ab353210, Zm00025ab353590, Zm00025ab358290

Genes (14): Zm00025ab064170, Zm00025ab113500, Zm00025ab120400, Zm00025ab135020, Zm00025ab159450, Zm00025ab200840, Zm00025ab256380, Zm00025ab353210, Zm00025ab356820, Zm00025ab404680, Zm00025ab424840, Zm00025ab134600, Zm00025ab353590, Zm00025ab358290
